# Ehlers-Danlos syndrome cardiac valvular type

Organism: Mus musculus
Source: Rat Genome Database disease ontology annotations
Evidence codes: ISO sequence orthology

An Ehlers-Danlos syndrome that is characterized by severe problems with heart valves and that has material basis in homozygous or compound heterozygous mutation in the COL1A2 gene on chromosome 7q21.

Genes annotated directly (2):
- Col1a2 (collagen, type I, alpha 2): ISO from OMIM; ISO from ClinVar PMID:11288717; ISO from CTD PMID:15077201
- Col1a1 (collagen, type I, alpha 1): ISO from ClinVar PMID:10739762; ISO from ClinVar PMID:10931857

Identifier: DOID:0080730
Synonyms: cardiac valvular form of autosomal recessive Ehlers-Danlos syndrome; cardiac valvular form of Ehlers-Danlos syndrome; EDSCV; Ehlers-Danlos Syndrome, Arthrochalasis Type; Ehlers-Danlos syndrome, cardiac valvular form; Ehlers-Danlos syndrome, cardiac valvular form, autosomal recessive
Parent terms: is a autosomal recessive disease; is a Ehlers-Danlos syndrome
